Organism: Lupinus albus
Source: MapMan bin assignment (PLAZA 5.0)

Genes assigned to this bin (45):
Lalb_Chr01g0004211 Lalb_Chr01g0022611 Lalb_Chr02g0156141 Lalb_Chr03g0027201 Lalb_Chr03g0035931 Lalb_Chr03g0042391 Lalb_Chr04g0261481 Lalb_Chr06g0162381 Lalb_Chr07g0181321 Lalb_Chr07g0181331 Lalb_Chr07g0183771 Lalb_Chr08g0232751 Lalb_Chr08g0237501 Lalb_Chr10g0102021 Lalb_Chr11g0065641 Lalb_Chr11g0069241 Lalb_Chr11g0074091 Lalb_Chr12g0202461 Lalb_Chr12g0206551 Lalb_Chr13g0294041 Lalb_Chr13g0297001 Lalb_Chr13g0299311 Lalb_Chr14g0369771 Lalb_Chr14g0374611 Lalb_Chr15g0076331
Lalb_Chr15g0078791 Lalb_Chr15g0086651 Lalb_Chr15g0089651 Lalb_Chr17g0345811 Lalb_Chr17g0345821 Lalb_Chr18g0044561 Lalb_Chr18g0055161 Lalb_Chr19g0129751 Lalb_Chr19g0137191 Lalb_Chr20g0117141 Lalb_Chr20g0117151 Lalb_Chr20g0121491 Lalb_Chr20g0123841 Lalb_Chr21g0306111 Lalb_Chr21g0314901 Lalb_Chr22g0350271 Lalb_Chr22g0354411 Lalb_Chr23g0266231 Lalb_Chr23g0270791 Lalb_Chr24g0394481

MapMan bin: RNA biosynthesis > transcriptional regulation > B3  transcription factor superfamily > transcription factor (ARF)
Identifier: 15.5.5.1
Parent bin: RNA biosynthesis > transcriptional regulation > B3  transcription factor superfamily
